A KEGG organism pathway
Organism: Artemia franciscana (Eukaryotes > Animals > other Arthropods > Crustaceans)
Genes are placed on KEGG's reference pathway by orthology. The organism may not use every step.
Only part of this genome's gene assignments is listed here.

Reaction sequence 1
1) [Protein]-L-serine => (Xyl)1 (Ser)1. UDP-D-xylose + [Protein]-L-serine <=> UDP + G00154 (R05925, EC 2.4.2.26). Catalysed by protein xylosyltransferase: 136025295, oxt (136040115), 136042014.
2) (Xyl)1 (Ser)1 => (Gal)1 (Xyl)1 (Ser)1. UDP-D-galactose + G00154 <=> UDP + G00155 (R05926, EC 2.4.1.133). Catalysed by xylosylprotein 4-beta-galactosyltransferase: 136041676, 136041677.
3) (Gal)1 (Xyl)1 (Ser)1 => (Gal)2 (Xyl)1 (Ser)1. UDP-D-galactose + G00155 <=> UDP + G00156 (R05927, EC 2.4.1.134). Catalysed by galactosylxylosylprotein 3-beta-galactosyltransferase: beta3GalTII (136029960).
4) (Gal)2 (Xyl)1 (Ser)1 => (Gal)2 (GlcA)1 (Xyl)1 (Ser)1. UDP-D-glucuronate + G00156 <=> UDP + G00157 (R05928, EC 2.4.1.135). Catalysed by galactosylgalactosylxylosylprotein 3-beta-glucuronosyltransferase 3: 136028977, 136029627.

Reaction sequence 2
1) (Gal)2 (GlcA)1 (Xyl)1 (Ser)1 => (Gal)2 (GlcA)1 (GlcNAc)1 (Xyl)1 (Ser)1. UDP-N-acetyl-D-glucosamine + G00157 <=> UDP + G00162 (R05930, EC 2.4.1.223). Catalysed by alpha-1,4-N-acetylglucosaminyltransferase EXTL3: botv (136032789), 136042327.
2) (Gal)2 (GlcA)1 (GlcNAc)1 (Xyl)1 (Ser)1 => (Gal)2 (GlcA)2 (GlcNAc)1 (Xyl)1 (Ser)1. UDP-D-glucuronate + G00162 <=> UDP + G00163 (R05935, EC 2.4.1.225). Catalysed by glucuronyl/N-acetylglucosaminyl transferase EXT1: 136031246; glucuronyl/N-acetylglucosaminyl transferase EXT2: sotv (136029889).
3) (Gal)2 (GlcA)2 (GlcNAc)1 (Xyl)1 (Ser)1 => (Gal)2 (GlcA)2 (GlcNAc)2 (Xyl)1 (Ser)1. UDP-N-acetyl-D-glucosamine + G00163 <=> UDP + G00164 (R05936, EC 2.4.1.224). Catalysed by alpha-1,4-N-acetylglucosaminyltransferase EXTL3: botv, 136042327.

Further reactions
* G00164 + UDP-D-glucuronate <=> G00165 + UDP (R10138, EC 2.4.1.225). Catalysed by glucuronyl/N-acetylglucosaminyl transferase EXT1: 136031246; glucuronyl/N-acetylglucosaminyl transferase EXT2: sotv.
* G00165 + UDP-N-acetyl-D-glucosamine <=> G13062 + UDP (R10139, EC 2.4.1.224). Catalysed by glucuronyl/N-acetylglucosaminyl transferase EXT1: 136031246; glucuronyl/N-acetylglucosaminyl transferase EXT2: sotv.

Other genes on the map
* Hsepi (136030131): D-glucuronyl C5-epimerase B-like isoform X1 [K01793; EC 5.1.3.17]
* 136039941: heparan sulfate 2-O-sulfotransferase HS2ST1 [K02513; EC 2.8.2.-]
* sfl (136032080): bifunctional heparan sulfate N-deacetylase\/N-sulfotransferase-like [K02577; EC 3.5.1.-, 2.8.2.8]
* 136042195: heparan sulfate glucosamine 3-O-sulfotransferase 1-like [K08104; EC 2.8.2.23]

The pathway described above: Glycosaminoglycan biosynthesis - heparan sulfate / heparin - Artemia franciscana
KEGG pathway afra00534
Class: Metabolism > Glycan biosynthesis and metabolism

Modules complete in this genome
* Glycosaminoglycan biosynthesis, linkage tetrasaccharide (M00057)
* Glycosaminoglycan biosynthesis, heparan sulfate backbone (M00059)
